Organism: Aspergillus mulundensis. Proteins placed by automatic annotation (unreviewed entries).

Sub-pathway: D-glyceraldehyde 3-phosphate and acetaldehyde from 2-deoxy-alpha-D-ribose 1-phosphate
Step 2 of 2: deoxyribose-phosphate aldolase (EC 4.1.2.4). Genes: DSM5745_09898 (A0A3D8QRS9), DSM5745_02831 (A0A3D8SIN4)
  2-deoxy-D-ribose 5-phosphate = D-glyceraldehyde 3-phosphate + acetaldehyde [RHEA:12821]

Pathway: 2-deoxy-D-ribose 1-phosphate degradation (carbohydrate degradation) in Aspergillus mulundensis.
